Organism: Halomonas aestuarii. Proteins placed by automatic annotation (unreviewed entries).

Sub-pathway: UDP-alpha-D-glucuronate from UDP-alpha-D-glucose
Step 1 of 1: UDP-glucose 6-dehydrogenase (EC 1.1.1.22). Genes: BOX17_03115 (A0A1J0VDD2), BOX17_14800 (A0A1J0VJ92)
  UDP-alpha-D-glucose + 2 NAD(+) + H2O = UDP-alpha-D-glucuronate + 2 NADH + 3 H(+) [RHEA:23596]

Pathway: UDP-alpha-D-glucuronate biosynthesis (nucleotide-sugar biosynthesis) in Halomonas aestuarii.
